2-deoxy-D-ribose 1-phosphate degradation in Mycolicibacterium chubuense

Class: Carbohydrate degradation. Proteins placed by automatic annotation (unreviewed entries).

Sub-pathway: D-glyceraldehyde 3-phosphate and acetaldehyde from 2-deoxy-alpha-D-ribose 1-phosphate
Step 2 of 2: deoxyribose-phosphate aldolase (EC 4.1.2.4). Genes: deoC (MCHUDSM44219_02766, A0A0J6W9G4)
  2-deoxy-D-ribose 5-phosphate = D-glyceraldehyde 3-phosphate + acetaldehyde [RHEA:12821]
